EMBL GEMs Brevibacterium linens SMQ 1335: Glyoxylate and dicarboxylate metabolism
Organism: Brevibacterium linens SMQ 1335
3 reactions and 8 genes.
The model file names no subsystems; reactions are grouped by the subsystem or pathway that their identifiers have in BiGG, VMH, KEGG or MetaCyc, so a group may be only a fragment of its pathway.

reaction | equation | compartment | EC | gene rule | PMID
GLYCTO1: Glycolate oxidase | Glycolate + O2 => Glyoxylate + Hydrogen peroxide | cytosol | 1.1.3.15 | WP_069599349.1 or WP_069599595.1 or (WP_069600416.1 and WP_069601383.1 and WP_069601384.1) | -
GLXO1: Glyoxylate oxidase | Glyoxylate + H2O + NAD+ => 2 H+ + NADH + Oxalate | cytosol | - | WP_009883507.1 or WP_069599603.1 | -
GLYO1: Glycine oxidase | Glycine + H2O + O2 => Glyoxylate + Hydrogen peroxide + Ammonium | cytosol | 1.4.3.19, 1.4.3.3 | WP_083248674.1 | -

Genes: WP_009883507.1, WP_069599603.1, WP_069599349.1, WP_069599595.1, WP_069600416.1, WP_069601383.1, WP_069601384.1, WP_083248674.1